Organism: Solanum tuberosum
Source: MapMan bin assignment (PLAZA 5.0)

Genes assigned to this bin (1):
- LOC102582361 (50S ribosomal protein L11)

MapMan bin: Protein biosynthesis > organelle machinery > plastidial ribosome > large ribosomal subunit proteome > component psRPL11
Identifier: 17.7.2.1.9
Parent bin: Protein biosynthesis > organelle machinery > plastidial ribosome > large ribosomal subunit proteome
